A KEGG organism pathway
Organism: Triticum aestivum (bread wheat) (Eukaryotes > Plants > Monocots > Grass family)
Projected from a reference pathway through KEGG orthologs, so not all of it need apply to this organism.

Reactions:
L-Cysteate => Taurine. L-Cysteate <=> Taurine + CO2 (R01682, EC 4.1.1.15). Catalysed by glutamate decarboxylase: 123075872, 123076833, 123059574, 123059834, 123095925, 123045593, 123189339, 123082841, 123049436, 123100106, 123066916, 123067006, 123085230, 123068277, 123087067, 123053432, 123090897, 123041455, 123092844, 123185528.
Taurine => 5-L-Glutamyl-taurine. (5-L-Glutamyl)-peptide + Taurine <=> Peptide + 5-L-Glutamyl-taurine (R01687, EC 2.3.2.2). Catalysed by gamma-glutamyltranspeptidase / glutathione hydrolase / leukotriene-C4 hydrolase: 123077170, 123060162, 123045645, 123189408, 123068645, 123053514, 123056738.
3-Sulfino-L-alanine => Hypotaurine. 3-Sulfino-L-alanine <=> Hypotaurine + CO2 (R02466, EC 4.1.1.15). Catalysed by glutamate decarboxylase: 123075872, 123076833, 123059574, 123059834, 123095925, 123045593, 123189339, 123082841, 123049436, 123100106, 123066916, 123067006, 123085230, 123068277, 123087067, 123053432, 123090897, 123041455, 123092844, 123185528.
Hypotaurine => Taurine. Hypotaurine + NADPH + H+ + Oxygen <=> Taurine + NADP+ + H2O (R12959, EC 1.8.1.-). Catalysed by dimethylaniline monooxygenase (N-oxide forming) / hypotaurine monooxygenase: 123187261, 123112995, 123112996, 123113000, 123166749, 123167772, 123039073, 123149793, 123040374, 123040376, 123040377, 123040380, 123081529, 123081530, 123081532, 123081533, 123116076, 123048497, 123116787, 123100343, 123100345, 123100346, 123100347, 123100348, 123051310, 123174230, 123174233, 123175468, 123176239, 123177291, 123177522, 123180585, 123104714, 123104716, 123104717, 123122507, 123122508, 123122510, 123159406, 123089277, 123089278, 123089279, 123089280, 123089282, 123089283, 123089284, 123161785, 123106963, 123107644, 123125364, 123161968, 123162631, 123184516.

Compounds on the reference map, across all species:
Pyruvate; Acetyl-CoA; L-Glutamate; 2-Oxoglutarate; Acetate; L-Alanine; Acetaldehyde; Sulfite; L-Cysteine; Acetyl phosphate; Taurine; L-Cysteate; Hypotaurine; Sulfoacetaldehyde; 3-Sulfino-L-alanine; Cysteamine; Taurocyamine; N-Phosphotaurocyamine; Taurocholate; 2-Hydroxyethanesulfonate; 5-L-Glutamyl-taurine; Aminoacetaldehyde; Sulfoacetate; Sulfoacetyl-CoA

Name of this pathway: Taurine and hypotaurine metabolism - Triticum aestivum (bread wheat)
KEGG pathway taes00430
Class: Metabolism > Metabolism of other amino acids

Related pathways:
Cysteine and methionine metabolism; Cyanoamino acid metabolism; Glutathione metabolism; Pyruvate metabolism; Sulfur metabolism
